A KEGG organism pathway
Organism: Clinocottus analis (woolly sculpin) (Eukaryotes > Animals > Fishes > other Teleostei)
Genes are placed on KEGG's reference pathway by orthology. The organism may not use every step.

Reaction sequence 1:
1) Acetyl-[acyl-carrier protein] + Malonyl-[acyl-carrier protein] => Acetoacetyl-[acp]. Acetyl-[acyl-carrier protein] + Malonyl-[acyl-carrier protein] <=> Acetoacetyl-[acp] + CO2 + Acyl-carrier protein (R04355, EC 2.3.1.179, 2.3.1.85). Catalysed by fatty acid synthase, animal type: fasn (137789415); 3-oxoacyl-[acyl-carrier-protein] synthase II: oxsm (137784953).
2) Acetoacetyl-[acp] <=> (3R)-3-Hydroxybutanoyl-[acyl-carrier protein]. (3R)-3-Hydroxybutanoyl-[acyl-carrier protein] + NADP+ <=> Acetoacetyl-[acp] + NADPH + H+ (R04533, EC 2.3.1.85, 1.1.1.-). Catalysed by fatty acid synthase, animal type: fasn; carbonyl reductase 4 / 3-oxoacyl-[acyl-carrier protein] reductase beta subunit: cbr4 (137795356).
3) (3R)-3-Hydroxybutanoyl-[acyl-carrier protein] <=> But-2-enoyl-[acyl-carrier protein]. (3R)-3-Hydroxybutanoyl-[acyl-carrier protein] <=> But-2-enoyl-[acyl-carrier protein] + H2O (R04428, EC 2.3.1.85, 4.2.1.-). Catalysed by fatty acid synthase, animal type: fasn; 3-hydroxyacyl-thioester dehydratase, animal type: 137798870.
4) But-2-enoyl-[acyl-carrier protein] <=> Butyryl-[acp]. Butyryl-[acp] + NADP+ <=> But-2-enoyl-[acyl-carrier protein] + NADPH + H+ (R04430, EC 2.3.1.85, 1.3.1.-). Catalysed by fatty acid synthase, animal type: fasn; mitochondrial enoyl-[acyl-carrier protein] reductase / trans-2-enoyl-CoA reductase: mecr (137781096).
5) Butyryl-[acp] + Malonyl-[acyl-carrier protein] => 3-Oxohexanoyl-[acp]. Butyryl-[acp] + Malonyl-[acyl-carrier protein] <=> 3-Oxohexanoyl-[acp] + CO2 + Acyl-carrier protein (R04952, EC 2.3.1.179, 2.3.1.85). Catalysed by fatty acid synthase, animal type: fasn; 3-oxoacyl-[acyl-carrier-protein] synthase II: oxsm.
6) 3-Oxohexanoyl-[acp] <=> (3R)-3-Hydroxyhexanoyl-[acyl-carrier protein]. (3R)-3-Hydroxyhexanoyl-[acyl-carrier protein] + NADP+ <=> 3-Oxohexanoyl-[acp] + NADPH + H+ (R04953, EC 2.3.1.85, 1.1.1.-). Catalysed by fatty acid synthase, animal type: fasn; carbonyl reductase 4 / 3-oxoacyl-[acyl-carrier protein] reductase beta subunit: cbr4.
7) (3R)-3-Hydroxyhexanoyl-[acyl-carrier protein] <=> trans-Hex-2-enoyl-[acp]. (3R)-3-Hydroxyhexanoyl-[acyl-carrier protein] <=> trans-Hex-2-enoyl-[acp] + H2O (R04954, EC 2.3.1.85, 4.2.1.-). Catalysed by fatty acid synthase, animal type: fasn; 3-hydroxyacyl-thioester dehydratase, animal type: 137798870.
8) trans-Hex-2-enoyl-[acp] <=> Hexanoyl-[acp]. Hexanoyl-[acp] + NADP+ <=> trans-Hex-2-enoyl-[acp] + NADPH + H+ (R04956, EC 2.3.1.85, 1.3.1.-). Catalysed by fatty acid synthase, animal type: fasn; mitochondrial enoyl-[acyl-carrier protein] reductase / trans-2-enoyl-CoA reductase: mecr.
9) Hexanoyl-[acp] + Malonyl-[acyl-carrier protein] => 3-Oxooctanoyl-[acp]. Hexanoyl-[acp] + Malonyl-[acyl-carrier protein] <=> 3-Oxooctanoyl-[acp] + CO2 + Acyl-carrier protein (R04957, EC 2.3.1.179, 2.3.1.85). Catalysed by fatty acid synthase, animal type: fasn; 3-oxoacyl-[acyl-carrier-protein] synthase II: oxsm.
10) 3-Oxooctanoyl-[acp] <=> (3R)-3-Hydroxyoctanoyl-[acyl-carrier protein]. (3R)-3-Hydroxyoctanoyl-[acyl-carrier protein] + NADP+ <=> 3-Oxooctanoyl-[acp] + NADPH + H+ (R04536, EC 2.3.1.85, 1.1.1.-). Catalysed by fatty acid synthase, animal type: fasn; carbonyl reductase 4 / 3-oxoacyl-[acyl-carrier protein] reductase beta subunit: cbr4.
11) (3R)-3-Hydroxyoctanoyl-[acyl-carrier protein] <=> trans-Oct-2-enoyl-[acp]. (3R)-3-Hydroxyoctanoyl-[acyl-carrier protein] <=> trans-Oct-2-enoyl-[acp] + H2O (R04537, EC 2.3.1.85, 4.2.1.-). Catalysed by fatty acid synthase, animal type: fasn; 3-hydroxyacyl-thioester dehydratase, animal type: 137798870.
12) trans-Oct-2-enoyl-[acp] <=> Octanoyl-[acp]. Octanoyl-[acp] + NADP+ <=> trans-Oct-2-enoyl-[acp] + NADPH + H+ (R04959, EC 2.3.1.85, 1.3.1.-). Catalysed by fatty acid synthase, animal type: fasn; mitochondrial enoyl-[acyl-carrier protein] reductase / trans-2-enoyl-CoA reductase: mecr.
13) Octanoyl-[acp] + Malonyl-[acyl-carrier protein] => 3-Oxodecanoyl-[acp]. Octanoyl-[acp] + Malonyl-[acyl-carrier protein] <=> 3-Oxodecanoyl-[acp] + CO2 + Acyl-carrier protein (R04960, EC 2.3.1.179, 2.3.1.85). Catalysed by fatty acid synthase, animal type: fasn; 3-oxoacyl-[acyl-carrier-protein] synthase II: oxsm.
14) 3-Oxodecanoyl-[acp] <=> (3R)-3-Hydroxydecanoyl-[acyl-carrier protein]. (3R)-3-Hydroxydecanoyl-[acyl-carrier protein] + NADP+ <=> 3-Oxodecanoyl-[acp] + NADPH (R04534, EC 2.3.1.85, 1.1.1.-). Catalysed by fatty acid synthase, animal type: fasn; carbonyl reductase 4 / 3-oxoacyl-[acyl-carrier protein] reductase beta subunit: cbr4.
15) (3R)-3-Hydroxydecanoyl-[acyl-carrier protein] <=> trans-Dec-2-enoyl-[acp]. (3R)-3-Hydroxydecanoyl-[acyl-carrier protein] <=> trans-Dec-2-enoyl-[acp] + H2O (R04535, EC 2.3.1.85, 4.2.1.-). Catalysed by fatty acid synthase, animal type: fasn; 3-hydroxyacyl-thioester dehydratase, animal type: 137798870.
16) trans-Dec-2-enoyl-[acp] <=> Decanoyl-[acp]. Decanoyl-[acp] + NADP+ <=> trans-Dec-2-enoyl-[acp] + NADPH + H+ (R04962, EC 2.3.1.85, 1.3.1.-). Catalysed by fatty acid synthase, animal type: fasn; mitochondrial enoyl-[acyl-carrier protein] reductase / trans-2-enoyl-CoA reductase: mecr.
17) Decanoyl-[acp] + Malonyl-[acyl-carrier protein] => 3-Oxododecanoyl-[acp]. Decanoyl-[acp] + Malonyl-[acyl-carrier protein] <=> 3-Oxododecanoyl-[acp] + CO2 + Acyl-carrier protein (R04963, EC 2.3.1.179, 2.3.1.85). Catalysed by fatty acid synthase, animal type: fasn; 3-oxoacyl-[acyl-carrier-protein] synthase II: oxsm.
18) 3-Oxododecanoyl-[acp] <=> (3R)-3-Hydroxydodecanoyl-[acyl-carrier protein]. (3R)-3-Hydroxydodecanoyl-[acyl-carrier protein] + NADP+ <=> 3-Oxododecanoyl-[acp] + NADPH + H+ (R04964, EC 2.3.1.85, 1.1.1.-). Catalysed by fatty acid synthase, animal type: fasn; carbonyl reductase 4 / 3-oxoacyl-[acyl-carrier protein] reductase beta subunit: cbr4.
19) (3R)-3-Hydroxydodecanoyl-[acyl-carrier protein] <=> trans-Dodec-2-enoyl-[acp]. (3R)-3-Hydroxydodecanoyl-[acyl-carrier protein] <=> trans-Dodec-2-enoyl-[acp] + H2O (R04965, EC 2.3.1.85, 4.2.1.-). Catalysed by fatty acid synthase, animal type: fasn; 3-hydroxyacyl-thioester dehydratase, animal type: 137798870.
20) trans-Dodec-2-enoyl-[acp] <=> Dodecanoyl-[acyl-carrier protein]. Dodecanoyl-[acyl-carrier protein] + NADP+ <=> trans-Dodec-2-enoyl-[acp] + NADPH + H+ (R04725, EC 2.3.1.85, 1.3.1.-). Catalysed by fatty acid synthase, animal type: fasn; mitochondrial enoyl-[acyl-carrier protein] reductase / trans-2-enoyl-CoA reductase: mecr.
21) Dodecanoyl-[acyl-carrier protein] + Malonyl-[acyl-carrier protein] => 3-Oxotetradecanoyl-[acp]. Dodecanoyl-[acyl-carrier protein] + Malonyl-[acyl-carrier protein] <=> 3-Oxotetradecanoyl-[acp] + CO2 + Acyl-carrier protein (R04726, EC 2.3.1.179, 2.3.1.85). Catalysed by fatty acid synthase, animal type: fasn; 3-oxoacyl-[acyl-carrier-protein] synthase II: oxsm.
22) 3-Oxotetradecanoyl-[acp] <=> (3R)-3-Hydroxytetradecanoyl-[acyl-carrier protein]. (3R)-3-Hydroxytetradecanoyl-[acyl-carrier protein] + NADP+ <=> 3-Oxotetradecanoyl-[acp] + NADPH + H+ (R04566, EC 2.3.1.85, 1.1.1.-). Catalysed by fatty acid synthase, animal type: fasn; carbonyl reductase 4 / 3-oxoacyl-[acyl-carrier protein] reductase beta subunit: cbr4.
23) (3R)-3-Hydroxytetradecanoyl-[acyl-carrier protein] <=> trans-Tetradec-2-enoyl-[acp]. (3R)-3-Hydroxytetradecanoyl-[acyl-carrier protein] <=> trans-Tetradec-2-enoyl-[acp] + H2O (R04568, EC 2.3.1.85, 4.2.1.-). Catalysed by fatty acid synthase, animal type: fasn; 3-hydroxyacyl-thioester dehydratase, animal type: 137798870.
24) trans-Tetradec-2-enoyl-[acp] <=> Tetradecanoyl-[acp]. Tetradecanoyl-[acp] + NADP+ <=> trans-Tetradec-2-enoyl-[acp] + NADPH + H+ (R04967, EC 2.3.1.85, 1.3.1.-). Catalysed by fatty acid synthase, animal type: fasn; mitochondrial enoyl-[acyl-carrier protein] reductase / trans-2-enoyl-CoA reductase: mecr.
25) Tetradecanoyl-[acp] + Malonyl-[acyl-carrier protein] => 3-Oxohexadecanoyl-[acp]. Tetradecanoyl-[acp] + Malonyl-[acyl-carrier protein] <=> 3-Oxohexadecanoyl-[acp] + CO2 + Acyl-carrier protein (R04968, EC 2.3.1.179, 2.3.1.85). Catalysed by fatty acid synthase, animal type: fasn; 3-oxoacyl-[acyl-carrier-protein] synthase II: oxsm.
26) 3-Oxohexadecanoyl-[acp] <=> (3R)-3-Hydroxypalmitoyl-[acyl-carrier protein]. (3R)-3-Hydroxypalmitoyl-[acyl-carrier protein] + NADP+ <=> 3-Oxohexadecanoyl-[acp] + NADPH + H+ (R04543, EC 2.3.1.85, 1.1.1.-). Catalysed by fatty acid synthase, animal type: fasn; carbonyl reductase 4 / 3-oxoacyl-[acyl-carrier protein] reductase beta subunit: cbr4.
27) (3R)-3-Hydroxypalmitoyl-[acyl-carrier protein] <=> trans-Hexadec-2-enoyl-[acp]. (3R)-3-Hydroxypalmitoyl-[acyl-carrier protein] <=> trans-Hexadec-2-enoyl-[acp] + H2O (R04544, EC 2.3.1.85, 4.2.1.-). Catalysed by fatty acid synthase, animal type: fasn; 3-hydroxyacyl-thioester dehydratase, animal type: 137798870.
28) trans-Hexadec-2-enoyl-[acp] <=> Hexadecanoyl-[acp]. Hexadecanoyl-[acp] + NADP+ <=> trans-Hexadec-2-enoyl-[acp] + NADPH + H+ (R04970, EC 2.3.1.85, 1.3.1.-). Catalysed by fatty acid synthase, animal type: fasn; mitochondrial enoyl-[acyl-carrier protein] reductase / trans-2-enoyl-CoA reductase: mecr.

Reaction sequence 2:
1) Acetyl-CoA <=> Malonyl-CoA. ATP + Acetyl-CoA + HCO3- <=> ADP + Orthophosphate + Malonyl-CoA (R00742, EC 6.4.1.2). Catalysed by acetyl-CoA carboxylase / biotin carboxylase 2: acacb (137805148); acetyl-CoA carboxylase / biotin carboxylase 1: acaca (137802730).
2) Malonyl-CoA => Malonyl-[acyl-carrier protein]. Malonyl-CoA + Acyl-carrier protein <=> CoA + Malonyl-[acyl-carrier protein] (R01626, EC 2.3.1.39, 2.3.1.85). Catalysed by [acyl-carrier-protein] S-malonyltransferase: mcat (137791419); fatty acid synthase, animal type: fasn.
3) From the substrate of step 1: Acetyl-CoA => Acetyl-[acyl-carrier protein]. Acetyl-CoA + Acyl-carrier protein <=> CoA + Acetyl-[acyl-carrier protein] (R01624, EC 2.3.1.85). Catalysed by fatty acid synthase, animal type: fasn.
4) Acetyl-[acyl-carrier protein] + Malonyl-[acyl-carrier protein] => Acetoacetyl-[acp]. Reaction R04355 (fasn, oxsm), as in step 1 of reaction sequence 1.

Further reactions:
- Hexadecanoic acid => Palmitoyl-CoA. ATP + Hexadecanoic acid + CoA <=> AMP + Palmitoyl-CoA + Diphosphate (R01280, EC 6.2.1.3). Catalysed by long-chain-fatty-acid---CoA ligase: acsl3b (137782164), 137788720, acsl5 (137789895), acsl4a (137789929), acsl3a (137790376), acsl1a (137792936), acsl6 (137802178), acsl2 (137804963); long-chain-fatty-acid---CoA ligase: acsbg2 (137793696).
- Acyl-[acyl-carrier protein] + Malonyl-[acyl-carrier protein] => 3-Oxoacyl-[acyl-carrier protein]. Acyl-[acyl-carrier protein] + Malonyl-[acyl-carrier protein] <=> 3-Oxoacyl-[acyl-carrier protein] + CO2 + Acyl-carrier protein (R02768, EC 2.3.1.179). Catalysed by 3-oxoacyl-[acyl-carrier-protein] synthase II: oxsm.
- 3-Oxoacyl-[acyl-carrier protein] <=> (3R)-3-Hydroxyacyl-[acyl-carrier protein]. (3R)-3-Hydroxyacyl-[acyl-carrier protein] + NADP+ <=> 3-Oxoacyl-[acyl-carrier protein] + NADPH + H+ (R02767, EC 1.1.1.-). Catalysed by carbonyl reductase 4 / 3-oxoacyl-[acyl-carrier protein] reductase beta subunit: cbr4.
- (3R)-3-Hydroxyacyl-[acyl-carrier protein] <=> trans-2,3-Dehydroacyl-[acyl-carrier protein]. (3R)-3-Hydroxyacyl-[acyl-carrier protein] <=> trans-2,3-Dehydroacyl-[acyl-carrier protein] + H2O (R10208, EC 4.2.1.-). Catalysed by 3-hydroxyacyl-thioester dehydratase, animal type: 137798870.
- trans-2,3-Dehydroacyl-[acyl-carrier protein] <=> Acyl-[acyl-carrier protein]. Acyl-[acyl-carrier protein] + NADP+ <=> trans-2,3-Dehydroacyl-[acyl-carrier protein] + NADPH + H+ (R01404, EC 1.3.1.-). Catalysed by fatty acid synthase, animal type: fasn; mitochondrial enoyl-[acyl-carrier protein] reductase / trans-2-enoyl-CoA reductase: mecr.
- Hexadecanoyl-[acp] + Malonyl-[acyl-carrier protein] => 3-Oxostearoyl-[acp]. Hexadecanoyl-[acp] + Malonyl-[acyl-carrier protein] <=> 3-Oxostearoyl-[acp] + Acyl-carrier protein + CO2 (R07762, EC 2.3.1.179). Catalysed by 3-oxoacyl-[acyl-carrier-protein] synthase II: oxsm.
- Octanoyl-[acp] => Octanoic acid. Octanoyl-[acp] + H2O <=> Acyl-carrier protein + Octanoic acid (R08157, EC 3.1.2.21). Catalysed by medium-chain acyl-[acyl-carrier-protein] hydrolase: olah (137784589).
- Decanoyl-[acp] => Decanoic acid. Decanoyl-[acp] + H2O <=> Acyl-carrier protein + Decanoic acid (R08158, EC 3.1.2.21). Catalysed by medium-chain acyl-[acyl-carrier-protein] hydrolase: olah.
- Dodecanoyl-[acyl-carrier protein] => Dodecanoic acid. Dodecanoyl-[acyl-carrier protein] + H2O <=> Acyl-carrier protein + Dodecanoic acid (R04014, EC 3.1.2.21). Catalysed by medium-chain acyl-[acyl-carrier-protein] hydrolase: olah.
- Tetradecanoyl-[acp] => Tetradecanoic acid. Tetradecanoyl-[acp] + H2O <=> Acyl-carrier protein + Tetradecanoic acid (R08159, EC 3.1.2.14). Catalysed by fatty acid synthase, animal type: fasn.
- Hexadecanoyl-[acp] => Hexadecanoic acid. Hexadecanoyl-[acp] + H2O <=> Acyl-carrier protein + Hexadecanoic acid (R01706, EC 2.3.1.85). Catalysed by fatty acid synthase, animal type: fasn.
- Malonyl-CoA + Acetyl-CoA => Long-chain fatty acid. Acetyl-CoA + n Malonyl-CoA + 2n NADPH + 2n H+ <=> Long-chain fatty acid + n CO2 + 2n NADP+ + (n+1) CoA + n H2O (R05188, EC 2.3.1.85). Catalysed by fatty acid synthase, animal type: fasn.
- Long-chain fatty acid => Long-chain acyl-CoA. ATP + Long-chain fatty acid + CoA <=> AMP + Diphosphate + Long-chain acyl-CoA (R00390, EC 6.2.1.3). Catalysed by long-chain-fatty-acid---CoA ligase: acsl3b, 137788720, acsl5, acsl4a, acsl3a, acsl1a, acsl6, acsl2; long-chain-fatty-acid---CoA ligase: acsbg2.
- Malonate => Malonyl-CoA. ATP + Malonate + CoA <=> AMP + Diphosphate + Malonyl-CoA (R12300, EC 6.2.1.76, 6.2.1.-). Catalysed by malonyl-CoA/methylmalonyl-CoA synthetase: acsf3 (137787600).
- Long-chain acyl-[acyl-carrier protein] => Long-chain fatty acid. Long-chain acyl-[acyl-carrier protein] + H2O <=> Acyl-carrier protein + Long-chain fatty acid (R12329, EC 3.1.2.21). Catalysed by medium-chain acyl-[acyl-carrier-protein] hydrolase: olah.

Other genes on the map:
- hsd17b8 (137784901): 17beta-estradiol 17-dehydrogenase / 3alpha(17beta)-hydroxysteroid dehydrogenase (NAD+) / 3-oxoacyl-[acyl-carrier protein] reductase alpha subunit [K13370; EC 1.1.1.62, 1.1.1.239]

This pathway is Fatty acid biosynthesis - Clinocottus analis (woolly sculpin).
KEGG pathway cana00061
Class: Metabolism > Lipid metabolism

Modules complete in this genome:
- beta-Oxidation, acyl-CoA synthesis (M00086)
- Fatty acid biosynthesis, initiation (M00082)
- Fatty acid biosynthesis, elongation (M00083)
- Fatty acid biosynthesis in mitochondria, animals (M00873)
